Organism: Manihot esculenta
Source: MapMan bin assignment (MapMan store resource 540)

UDP-N-acetylmuramic acid pentapeptide formation (2):
- LOC110609092 (UDP-N-acetylmuramoyl-L-alanyl-D-glutamate--2,6-diaminopimelate ligase MurE homolog, chloroplastic)
- LOC110623043 (uncharacterized LOC110623043)

GlcNAc:UDP-N-acetylmuramic acid pentapeptide-PP-undecaprenol formation (2):
LOC110605350, LOC110624499

MapMan bin: Cell division > plastid division > plastidic peptidoglycan system
Identifier: 13.5.5
Parent bin: Cell division > plastid division
Child terms with annotated genes: Cell division > plastid division > plastidic peptidoglycan system > UDP-N-acetylmuramic acid pentapeptide formation (2); Cell division > plastid division > plastidic peptidoglycan system > GlcNAc:UDP-N-acetylmuramic acid pentapeptide-PP-undecaprenol formation (2)
